UMP biosynthesis via de novo pathway in Sphingomonas melonis

Class: Pyrimidine metabolism. Proteins placed by automatic annotation (unreviewed entries).

Sub-pathway: (S)-dihydroorotate from bicarbonate
Step 1 of 3: carbamoyl-phosphate synthase (glutamine-hydrolyzing) (EC 6.3.5.5); glutaminase (EC 3.5.1.2). Genes: carA (HD841_003173, A0A7Y9FQ31)
  hydrogencarbonate + L-glutamine + 2 ATP + H2O = carbamoyl phosphate + L-glutamate + 2 ADP + phosphate + 2 H(+) [RHEA:18633]
  L-glutamine + H2O = L-glutamate + NH4(+) [RHEA:15889]
Step 1 of 3: carbamoyl-phosphate synthase (glutamine-hydrolyzing) (EC 6.3.5.5); carbamoyl-phosphate synthase (ammonia) (EC 6.3.4.16). Genes: carB (HD841_003171, A0A7Y9FQB5)
  hydrogencarbonate + L-glutamine + 2 ATP + H2O = carbamoyl phosphate + L-glutamate + 2 ADP + phosphate + 2 H(+) [RHEA:18633]
  hydrogencarbonate + NH4(+) + 2 ATP = carbamoyl phosphate + 2 ADP + phosphate + 2 H(+) [RHEA:18029]
Step 2 of 3: aspartate carbamoyltransferase (EC 2.1.3.2). Genes: pyrB (HD841_002714, A0A7Y9K2H7)
  carbamoyl phosphate + L-aspartate = N-carbamoyl-L-aspartate + phosphate + H(+) [RHEA:20013]
Step 3 of 3: dihydroorotase (EC 3.5.2.3). Genes: pyrC (HD841_003413, A0A7Y9FR55)
  (S)-dihydroorotate + H2O = N-carbamoyl-L-aspartate + H(+) [RHEA:24296]

Sub-pathway: orotate from (S)-dihydroorotate (quinone route)
Step 1 of 1: dihydroorotate dehydrogenase (quinone) (EC 1.3.5.2). Genes: HD841_002332 (A0A7Y9FNH3)
  (S)-dihydroorotate + a quinone = orotate + a quinol [RHEA:30187]

Sub-pathway: UMP from orotate
Step 1 of 2: orotate phosphoribosyltransferase (EC 2.4.2.10). Genes: pyrE (HD841_000040, A0A7Y9FJ20)
  orotidine 5'-phosphate + diphosphate = orotate + 5-phospho-alpha-D-ribose 1-diphosphate [RHEA:10380]
Step 2 of 2: orotidine-5'-phosphate decarboxylase (EC 4.1.1.23). Genes: pyrF (HD841_001921, A0A7Y9K1P9)
  orotidine 5'-phosphate + H(+) = UMP + CO2 [RHEA:11596]
